Heme O biosynthesis in Listeria aquatica FSL S10-1188

Class: Porphyrin-containing compound metabolism. Proteins placed by automatic annotation (unreviewed entries).

Sub-pathway: heme O from protoheme
Step 1 of 1: heme o synthase (EC 2.5.1.141). Genes: ctaB (MAQA_06093, W7BA00)
  heme b + (2E,6E)-farnesyl diphosphate + H2O = Fe(II)-heme o + diphosphate [RHEA:28070]
